MapMan bin: Protein homeostasis > ubiquitin-proteasome system > ubiquitin-fold protein conjugation > CULLIN-based E3 ubiquitin ligase activities > CUL1-based/SCF E3 ubiquitin ligase complexes > F-BOX regulatory substrate adaptor activities > substrate adaptor
Species: Solanum tuberosum
Database: MapMan bin assignment (Mercator4 v7, UniTato)
Identifier: 19.2.2.12.3.3.60
Parent bin: Protein homeostasis > ubiquitin-proteasome system > ubiquitin-fold protein conjugation > CULLIN-based E3 ubiquitin ligase activities > CUL1-based/SCF E3 ubiquitin ligase complexes > F-BOX regulatory substrate adaptor activities

Genes assigned to this bin (1):
- Soltu.DM.01G026710
